L-methionine biosynthesis via salvage pathway in Pseudooctadecabacter jejudonensis

Class: Amino-acid biosynthesis. Proteins placed by automatic annotation (unreviewed entries).

Sub-pathway: S-methyl-5-thio-alpha-D-ribose 1-phosphate from S-methyl-5'-thioadenosine (phosphorylase route)
Step 1 of 1: S-methyl-5'-thioadenosine phosphorylase (EC 2.4.2.28). Genes: mtnP (PSJ8397_02534, A0A1Y5SV51)
  S-methyl-5'-thioadenosine + phosphate = 5-(methylsulfanyl)-alpha-D-ribose 1-phosphate + adenine [RHEA:11852]
